Organism: Gossypium hirsutum
Source: MapMan bin assignment (PLAZA 5.0)

Genes assigned to this bin (4):
Gohir.A05G017800, Gohir.A07G035000, Gohir.D07G039000, Gohir.D05G018700

MapMan bin: RNA biosynthesis > RNA polymerase II-dependent transcription > transcription co-activation > MEDIATOR complex > head module > component MED17
Identifier: 15.3.4.4.1.4
Parent bin: RNA biosynthesis > RNA polymerase II-dependent transcription > transcription co-activation > MEDIATOR complex > head module
